# Coenzyme metabolism > prenylquinone biosynthesis > ubiquinone biosynthesis

Organism: Erigeron canadensis
Source: MapMan bin assignment (PLAZA 5.0)

Coenzyme metabolism > prenylquinone biosynthesis > ubiquinone biosynthesis > 4-hydroxybenzoate:polyprenyl diphosphate transferase (COQ2) (1):
- ECA233G3748

Coenzyme metabolism > prenylquinone biosynthesis > ubiquinone biosynthesis > hexaprenyldihydroxybenzoate O-methyltransferase (COQ3) (1):
ECA233G5691

Coenzyme metabolism > prenylquinone biosynthesis > ubiquinone biosynthesis > C-methyltransferase (COQ5) (1):
- ECA236G1620

Coenzyme metabolism > prenylquinone biosynthesis > ubiquinone biosynthesis > hydroxylase (COQ6) (1):
- ECA233G0503

Identifier: 7.8.3
Parent bin: Coenzyme metabolism > prenylquinone biosynthesis
Child terms with annotated genes: Coenzyme metabolism > prenylquinone biosynthesis > ubiquinone biosynthesis > 4-hydroxybenzoate:polyprenyl diphosphate transferase (COQ2) (1); Coenzyme metabolism > prenylquinone biosynthesis > ubiquinone biosynthesis > hexaprenyldihydroxybenzoate O-methyltransferase (COQ3) (1); Coenzyme metabolism > prenylquinone biosynthesis > ubiquinone biosynthesis > C-methyltransferase (COQ5) (1); Coenzyme metabolism > prenylquinone biosynthesis > ubiquinone biosynthesis > hydroxylase (COQ6) (1)
